Organism: Arabidopsis thaliana
Source: MapMan bin assignment (MapMan store resource 532)

Iron (3):
- FSD1 (Fe superoxide dismutase 1)
- FSD3 (Fe superoxide dismutase 3)
- FSD2 (Fe superoxide dismutase 2)

Manganese (2):
AT3G56350, MSD1

Copper/zinc (3):
CSD1, CSD2, CSD3

Copper chaperone (1):
- CCS (copper chaperone for SOD1)

MapMan bin: Redox homeostasis > enzymatic reactive oxygen scavenging > superoxide dismutase activities
Identifier: 10.2.1
Parent bin: Redox homeostasis > enzymatic reactive oxygen scavenging
Child terms with annotated genes: Redox homeostasis > enzymatic reactive oxygen scavenging > superoxide dismutase activities > iron superoxide dismutase (FSD) (3); Redox homeostasis > enzymatic reactive oxygen scavenging > superoxide dismutase activities > manganese superoxide dismutase (MSD) (2); Redox homeostasis > enzymatic reactive oxygen scavenging > superoxide dismutase activities > copper/zinc superoxide dismutase (CSD) (3); Redox homeostasis > enzymatic reactive oxygen scavenging > superoxide dismutase activities > copper chaperone (CCS) (1)
